S-adenosyl-L-methionine biosynthesis in Mycoplasmopsis bovigenitalium 51080

Class: Amino-acid biosynthesis. Proteins placed by automatic annotation (unreviewed entries).

Sub-pathway: S-adenosyl-L-methionine from L-methionine
Step 1 of 1: methionine adenosyltransferase (EC 2.5.1.6). Genes: metK (MBVG_5920, N9VB62)
  L-methionine + ATP + H2O = S-adenosyl-L-methionine + phosphate + diphosphate [RHEA:21080]
